A KEGG organism pathway
Organism: Bifidobacterium crudilactis UW_FK_BIF1_1
Genes are placed on KEGG's reference pathway by orthology. The organism may not use every step.
Only part of this genome's gene assignments is listed here.

[Reactions]
Primary alcohol <=> Aldehyde. Primary alcohol + NAD+ <=> Aldehyde + NADH + H+ (R00623, EC 1.1.1.1). Catalysed by acetaldehyde dehydrogenase / alcohol dehydrogenase: adhE (ACFWT0_10130).

This pathway is Fatty acid degradation - Bifidobacterium crudilactis UW_FK_BIF1_1.
KEGG pathway bcru00071
Class: Metabolism > Lipid metabolism
